# Cell wall organisation > cellulose > cellulose synthase complex (CSC) > microtubule-dependent CSC insertion

Organism: Cenchrus purpureus
Source: MapMan bin assignment (PLAZA 5.0)

Cell wall organisation > cellulose > cellulose synthase complex (CSC) > microtubule-dependent CSC insertion > microtubule-interacting protein (CC) (1):
GWHGAORA020814

Cell wall organisation > cellulose > cellulose synthase complex (CSC) > microtubule-dependent CSC insertion > regulatory protein (CSI) (6):
- GWHGAORA011163
- GWHGAORA011178
- GWHGAORA016749
- GWHGAORA042657
- GWHGAORA042687
- GWHGAORA056470

Cell wall organisation > cellulose > cellulose synthase complex (CSC) > microtubule-dependent CSC insertion > regulatory protein (CMU) (5):
GWHGAORA014861, GWHGAORA024979, GWHGAORA057942, GWHGAORA057966, GWHGAORA060426

Cell wall organisation > cellulose > cellulose synthase complex (CSC) > microtubule-dependent CSC insertion > matrix polysaccharide-trafficking kinesin (FRA) (1):
GWHGAORA008679

Identifier: 21.1.1.4
Parent bin: Cell wall organisation > cellulose > cellulose synthase complex (CSC)
Child terms with annotated genes: Cell wall organisation > cellulose > cellulose synthase complex (CSC) > microtubule-dependent CSC insertion > microtubule-interacting protein (CC) (1); Cell wall organisation > cellulose > cellulose synthase complex (CSC) > microtubule-dependent CSC insertion > regulatory protein (CSI) (6); Cell wall organisation > cellulose > cellulose synthase complex (CSC) > microtubule-dependent CSC insertion > regulatory protein (CMU) (5); Cell wall organisation > cellulose > cellulose synthase complex (CSC) > microtubule-dependent CSC insertion > matrix polysaccharide-trafficking kinesin (FRA) (1)
